Sulfur relay system - Crassaminicella indica
KEGG pathway cras04122
Organism: Crassaminicella indica (Prokaryotes > Bacteria > Clostridia > Crassaminicella)
Derived from the reference map by orthology, which does not show that the pathway is active here.
Class: Genetic Information Processing > Folding, sorting and degradation

Ubiquitin and ubiquitin-like proteins (Ubls) are signalling messengers that control many cellular functions, such as cell proliferation, apoptosis, and DNA repair. It is suggested that Ub-protein modification evolved from prokaryotic sulfurtransfer systems. Molybdenum cofactor (Moco) and thiamin are sulfur-containing cofactors whose biosynthesis includes a key sulfur transfer step that uses unique sulfur carrier proteins, MoaD and ThiS. Ubiquitin, MoaD, and ThiS are all structurally related proteins whose C-termini are activated through adenylation by homologous E1-like enzymes. s2T biosynthesis may share similar chemistry with Moco and thiamin synthesis. In Saccharomyces cerevisiae, Urm1 and Uba4 function as part of a ubl protein conjugation system, though they have sequence homology to bacterial sulfur-transfer enzymes and the ability to function in sulfur transfer.

[Interactions and regulation (reference wiring, genes placed by orthology)]
- nifS/KVH43_00290 [iscS] activates thiI.
- thiI binds thiF.
- thiS activates thiF.

[Genes]
- KVH43_00290: cysteine desulfurase [K04487; EC 2.8.1.7]
- nifS (KVH43_11500): cysteine desulfurase NifS [K04487; EC 2.8.1.7]
- mnmA (KVH43_09625): tRNA 2-thiouridine(34) synthase MnmA [K00566; EC 2.8.1.13]
- mnmA (KVH43_11510): tRNA 2-thiouridine(34) synthase MnmA [K00566; EC 2.8.1.13]
- thiI (KVH43_00285): tRNA 4-thiouridine(8) synthase ThiI [K03151; EC 2.8.1.4]
- thiS (KVH43_04015): sulfur carrier protein ThiS [K03154]
- thiF (KVH43_04010): sulfur carrier protein ThiS adenylyltransferase ThiF [K03148; EC 2.7.7.73]
